Organism: Chara braunii
Source: MapMan bin assignment (PLAZA 5.0)

Genes assigned to this bin (1):
- CBR_g29781

MapMan bin: Cell cycle organisation > DNA replication > maturation > ribonuclease H2 complex > subunit A
Identifier: 13.2.4.1.1
Parent bin: Cell cycle organisation > DNA replication > maturation > ribonuclease H2 complex
